Myo-inositol biosynthesis in Aspergillus ibericus CBS 121593

Class: Polyol metabolism. Proteins placed by automatic annotation (unreviewed entries).

Sub-pathway: myo-inositol from D-glucose 6-phosphate
Step 1 of 2: inositol-3-phosphate synthase (EC 5.5.1.4). Genes: BO80DRAFT_429662 (A0A395GJQ7)
  D-glucose 6-phosphate = 1D-myo-inositol 3-phosphate [RHEA:10716]
Step 2 of 2: inositol-phosphate phosphatase (EC 3.1.3.25). Genes: BO80DRAFT_454339 (A0A395H424)
  a myo-inositol phosphate + H2O = myo-inositol + phosphate [RHEA:24056]
